Pathway: Biosynthesis of various siderophores - Mannheimia haemolytica USDA-ARS-USMARC-183
KEGG pathway mhq00975
Organism: Mannheimia haemolytica USDA-ARS-USMARC-183 (Prokaryotes > Bacteria > other Gammaproteobacteria > Mannheimia)
Genes are placed on KEGG's reference pathway by orthology. The organism may not use every step.
Class: Metabolism > Biosynthesis of other secondary metabolites

## Reactions
* Links L-Aspartate 4-semialdehyde and L-2,4-Diaminobutanoate. L-Glutamate + L-Aspartate 4-semialdehyde <=> 2-Oxoglutarate + L-2,4-Diaminobutanoate (R06977, EC 2.6.1.76). Catalysed by diaminobutyrate-2-oxoglutarate transaminase: D650_24770.
* Links L-2,4-Diaminobutanoate and 1,3-Diaminopropane. L-2,4-Diaminobutanoate <=> 1,3-Diaminopropane + CO2 (R07650, EC 4.1.1.86). Catalysed by L-2,4-diaminobutyrate decarboxylase: D650_24760.
